AMP biosynthesis via de novo pathway in Thermococcus onnurineus NA1

Class: Purine metabolism. Proteins placed by automatic annotation (unreviewed entries).

Sub-pathway: AMP from IMP
Step 2 of 2: adenylosuccinate lyase (EC 4.3.2.2). Genes: TON_0929 (B6YWF4)
  (2S)-2-[5-amino-1-(5-phospho-beta-D-ribosyl)imidazole-4-carboxamido]succinate = 5-amino-1-(5-phospho-beta-D-ribosyl)imidazole-4-carboxamide + fumarate [RHEA:23920]
  N(6)-(1,2-dicarboxyethyl)-AMP = fumarate + AMP [RHEA:16853]
